Candida_intermedia (sint-GEM): 2-Oxocarboxylic acid metabolism
Organism: Sungouiella intermedia
52 reactions and 27 genes.

- (2S)-2-isopropyl-3-oxosuccinate + H+ => 4-methyl-2-oxopentanoate + carbon dioxide in the cytoplasm. 2-oxo-4-methyl-3-carboxypentanoate decarboxylation (EC 2.6.1.42), encoded by YHR208W. KEGG R01652; MetaNetX MNXR102180.
- 2-oxoglutarate + L-leucine <=> 4-methyl-2-oxopentanoate + L-glutamate in the cytoplasm. leucine transaminase (EC 2.6.1.42), encoded by YHR208W. PMID 9748245. KEGG R01090; MetaNetX MNXR96229.
- 2-oxoadipic acid + L-glutamate <=> 2-oxoglutarate + L-2-aminoadipate in the cytoplasm. 2-aminoadipate transaminase (EC 2.6.1.39, 2.6.1.57, 2.6.1.7), encoded by YER152C or YGL202W or YJL060W. PMID 10714900, 19342587. KEGG R01939; MetaNetX MNXR95160.
- 2-oxoglutarate + L-aspartate <=> L-glutamate + oxaloacetate in the cytoplasm. aspartate transaminase (EC 2.6.1.1), encoded by YLR027C or YKL106W. PMID 1859361. KEGG R00355; MetaNetX MNXR96079.
- 2-oxoglutarate + L-isoleucine <=> (S)-3-methyl-2-oxopentanoate + L-glutamate in the cytoplasm. isoleucine transaminase (EC 2.6.1.42), encoded by YHR208W. PMID 8798704. KEGG R02199; MetaNetX MNXR96228.
- 2-oxoglutarate + L-phenylalanine <=> keto-phenylpyruvate + L-glutamate in the cytoplasm. phenylalanine transaminase (EC 2.6.1.39, 2.6.1.57), encoded by YGL202W. PMID 9491082, 9491083. KEGG R00694; MetaNetX MNXR102631.
- 3-(4-hydroxyphenyl)pyruvate + L-glutamate <=> 2-oxoglutarate + L-tyrosine in the cytoplasm. tyrosine transaminase (EC 2.6.1.39, 2.6.1.57), encoded by YGL202W. PMID 9491082, 9491083. KEGG R00734; MetaNetX MNXR105000.
- 2-oxoglutarate + erythro-4-hydroxy-L-glutamic acid => 4-hydroxy-2-oxoglutarate + L-glutamate in the cytoplasm. L-erythro-4-hydroxyglutamate:2-oxoglutarate aminotransferase (EC 2.6.1.1), encoded by YLR027C. MetaNetX MNXR97908.
- 2-oxoglutarate + L-valine <=> 3-methyl-2-oxobutanoate + L-glutamate in the cytoplasm. valine transaminase (EC 2.6.1.42), encoded by YHR208W. PMID 9748245. KEGG R01214; MetaNetX MNXR96230.
- 3-methyl-2-oxobutanoate + acetyl-CoA + H2O => 2-isopropylmalate + coenzyme A + H+ in the cytoplasm. 2-isopropylmalate synthase (EC 2.3.3.13), encoded by YNL104C or YNL104C. PMID 6090272. KEGG R01213; MetaNetX MNXR100879.
- 2-isopropylmaleic acid + H2O <=> 2-isopropylmalate in the cytoplasm. 2-isopropylmalate hydratase (EC 4.2.1.33), encoded by YGL009C. PMID 3071717. KEGG R03968; MetaNetX MNXR100826.
- 2-oxoglutarate + L-tryptophan => indole-3-pyruvate + L-glutamate in the cytoplasm. tryptophan transaminase (EC 2.6.1.39, 2.6.1.57), encoded by YGL202W. PMID 9491082, 9491083. KEGG R00684; MetaNetX MNXR104947.
- (2S)-2-isopropyl-3-oxosuccinate + H+ => 4-methyl-2-oxopentanoate + carbon dioxide in the mitochondrion. 2-oxo-4-methyl-3-carboxypentanoate decarboxylation (EC 2.6.1.42), encoded by YHR208W. KEGG R01652; MetaNetX MNXR102180.
- 2-oxoglutarate + L-leucine <=> 4-methyl-2-oxopentanoate + L-glutamate in the mitochondrion. leucine transaminase (EC 2.6.1.42), encoded by YHR208W. PMID 8798704. KEGG R01090; MetaNetX MNXR96229.
- 2-acetamido-5-oxopentanoate + L-glutamate => 2-oxoglutarate + N(2)-acetyl-L-ornithine in the mitochondrion. acteylornithine transaminase (EC 2.6.1.11), encoded by YOL140W. KEGG R02283; MetaNetX MNXR95388.
- 2-oxoglutarate + L-isoleucine <=> (S)-3-methyl-2-oxopentanoate + L-glutamate in the mitochondrion. isoleucine transaminase (EC 2.6.1.42), encoded by YHR208W. PMID 8798704. KEGG R02199; MetaNetX MNXR96228.
- L-glutamate + oxaloacetate => 2-oxoglutarate + L-aspartate in the mitochondrion. aspartate transaminase (EC 2.6.1.1), encoded by YKL106W. PMID 1482685. KEGG R00355; MetaNetX MNXR96079.
- 2-oxoglutarate + L-alanine <=> L-glutamate + pyruvate in the mitochondrion. L-alanine transaminase (EC 2.6.1.2), encoded by YLR089C. KEGG R00258; MetaNetX MNXR95698.
- acetyl-CoA + L-glutamate <=> coenzyme A + H+ + N-acetyl-L-glutamate in the mitochondrion. N-acteylglutamate synthase (EC 2.3.1.1, 2.3.1.35), encoded by YJL071W or YMR062C. KEGG R00259; MetaNetX MNXR95259.
- ATP + N-acetyl-L-glutamate => ADP + N-acetyl-L-gamma-glutamyl phosphate in the mitochondrion. acetylglutamate kinase (EC 1.2.1.38, 2.7.2.8), encoded by YER069W. KEGG R02649; MetaNetX MNXR95256.
- H+ + N-acetyl-L-gamma-glutamyl phosphate + NADPH => 2-acetamido-5-oxopentanoate + NADP(+) + phosphate in the mitochondrion. N-acetyl-g-glutamyl-phosphate reductase (EC 1.2.1.38, 2.7.2.8), encoded by YER069W. KEGG R03443; MetaNetX MNXR95530.
- isocitrate + NADP(+) => 2-oxoglutarate + carbon dioxide + NADPH in the mitochondrion. isocitrate dehydrogenase (EC 1.1.1.42), encoded by YDL066W or YDL066W. PMID 1989987, 8099357. KEGG R00267; MetaNetX MNXR100781.
- 2-oxoglutarate + erythro-4-hydroxy-L-glutamic acid => 4-hydroxy-2-oxoglutarate + L-glutamate in the mitochondrion. L-erythro-4-hydroxyglutamate:2-oxoglutarate aminotransferase (EC 2.6.1.1), encoded by YKL106W. MetaNetX MNXR97908.
- L-glutamate + N(2)-acetyl-L-ornithine => N-acetyl-L-glutamate + ornithine in the mitochondrion. ornithine transacetylase (EC 2.3.1.1, 2.3.1.35), encoded by YMR062C. MetaNetX MNXR102221.
- 2-oxoglutarate + L-valine <=> 3-methyl-2-oxobutanoate + L-glutamate in the mitochondrion. valine transaminase, mitochondiral (EC 2.6.1.42), encoded by YHR208W. PMID 9748245. KEGG R01214; MetaNetX MNXR96230.
- 3-methyl-2-oxobutanoate + acetyl-CoA + H2O => 2-isopropylmalate + coenzyme A + H+ in the mitochondrion. 2-isopropylmalate synthase (EC 2.3.3.13), encoded by YNL104C or YNL104C. PMID 6090272. KEGG R01213; MetaNetX MNXR100879.
- 2-oxoglutarate + acetyl-CoA + H2O => coenzyme A + H+ + homocitrate in the mitochondrion. homocitrate synthase (EC 2.3.3.14), encoded by YDL131W or YDL131W. MetaNetX MNXR106445.
- homocitrate <=> but-1-ene-1,2,4-tricarboxylic acid + H2O in the mitochondrion. 2-methylcitrate dehydratase (EC 4.2.1.36), encoded by YDR234W or YDR234W. PMID 5908136. KEGG R03444; MetaNetX MNXR108174.
- but-1-ene-1,2,4-tricarboxylic acid + H2O <=> homoisocitrate in the mitochondrion. homoacontinate hydratase (EC 4.2.1.36), encoded by YDR234W or YJL200C or YJL200C or YDR234W. PMID 2507177. KEGG R04371; MetaNetX MNXR100552.
- homoisocitrate + NAD => 2-oxoadipic acid + carbon dioxide + H+ + NADH in the mitochondrion. homoisocitrate dehydrogenase (EC 1.1.1.87), encoded by YIL094C. PMID 10714900. MetaNetX MNXR107239.
- 2-oxobutanoate + H+ + pyruvate => (S)-2-acetyl-2-hydroxybutanoate + carbon dioxide in the mitochondrion. 2-aceto-2-hydroxybutanoate synthase (EC 2.2.1.6), encoded by (YCL009C and YMR108W) or YMR108W. PMID 8972574. KEGG R08648; MetaNetX MNXR95260.
- (S)-2-acetyl-2-hydroxybutanoate + H+ + NADPH => (2R,3R)-2,3-dihydroxy-3-methylpentanoate + NADP(+) in the mitochondrion. ketol-acid reductoisomerase (2-aceto-2-hydroxybutanoate) (EC 1.1.1.86), encoded by YLR355C. PMID 3027658. MetaNetX MNXR100902.
- (2R,3R)-2,3-dihydroxy-3-methylpentanoate => (S)-3-methyl-2-oxopentanoate + H2O in the mitochondrion. dihydroxy-acid dehydratase (2,3-dihydroxy-3-methylpentanoate) (EC 4.2.1.9), encoded by YJR016C. PMID 14576278. KEGG R05070; MetaNetX MNXR97359.
- H+ + 2 pyruvate => 2-acetyllactic acid + carbon dioxide in the mitochondrion. acetolactate synthase (EC 2.2.1.6), encoded by (YCL009C and YMR108W) or YMR108W. PMID 8972574. KEGG R00006; MetaNetX MNXR106335.
- 2-acetyllactic acid + H+ + NADPH => (R)-2,3-dihydroxy-3-methylbutanoate + NADP(+) in the mitochondrion. acetohydroxy acid isomeroreductase (EC 1.1.1.86), encoded by YLR355C. PMID 8972574.
- (R)-2,3-dihydroxy-3-methylbutanoate => 3-methyl-2-oxobutanoate + H2O in the mitochondrion. dihydroxy-acid dehydratase (2,3-dihydroxy-3-methylbutanoate) (EC 4.2.1.9), encoded by YJR016C. PMID 14576278. KEGG R04441; MetaNetX MNXR97358.
- (2R,3S)-3-isopropylmalate <=> 2-isopropylmaleic acid + H2O in the cytoplasm. 3-isopropylmalate dehydratase (EC 4.2.1.33), encoded by YGL009C. PMID 3071717. KEGG R04001; MetaNetX MNXR100827.
- ATP + L-aspartate => 4-phospho-L-aspartate + ADP in the cytoplasm. aspartate kinase (EC 2.7.2.4), encoded by YER052C. PMID 9315655. KEGG R00480; MetaNetX MNXR96085.
- 4-phospho-L-aspartate + H+ + NADPH => L-aspartate 4-semialdehyde + NADP(+) + phosphate in the cytoplasm. aspartate-semialdehyde dehydrogenase (EC 1.2.1.11), encoded by YDR158W. PMID 2570346. KEGG R02291; MetaNetX MNXR96039.
- isocitrate + NADP(+) => 2-oxoglutarate + carbon dioxide + NADPH in the cytoplasm. isocitrate dehydrogenase (NADP) (EC 1.1.1.42), encoded by YDL066W or YDL066W. PMID 9175438. MetaNetX MNXR100781.
- acetyl-CoA + H2O + oxaloacetate => citrate + coenzyme A + H+ in the mitochondrion. citrate synthase (EC 2.3.3.1), encoded by YNR001C. PMID 9140965. MetaNetX MNXR96920.
- citrate <=> cis-aconitate + H2O in the mitochondrion. citrate to cis-aconitate(3-) (EC 4.2.1.3), encoded by YJL200C or YJL200C. PMID 21623372. KEGG R01325; MetaNetX MNXR95386.
- cis-aconitate + H2O <=> isocitrate in the mitochondrion. cis-aconitate(3-) to isocitrate (EC 4.2.1.3), encoded by YJL200C or YJL200C. PMID 21623372. KEGG R01900; MetaNetX MNXR95387.
- isocitrate + NAD => 2-oxoglutarate + carbon dioxide + NADH in the mitochondrion. isocitrate dehydrogenase (NAD+) (EC 1.1.1.41), encoded by YNL037C and YOR136W. PMID 1644826. KEGG R00709; MetaNetX MNXR100782.
- citrate <=> cis-aconitate + H2O in the cytoplasm. citrate to cis-aconitate(3-), cytoplasmic (EC 4.2.1.3), encoded by YJL200C or YJL200C. PMID 15975908. KEGG R01325; MetaNetX MNXR95386.
- cis-aconitate + H2O <=> isocitrate in the cytoplasm. cis-aconitate(3-) to isocitrate (EC 4.2.1.3), encoded by YJL200C or YJL200C. PMID 15975908. MetaNetX MNXR95387.
- 2-oxoglutarate + acetyl-CoA + H2O => coenzyme A + H+ + homocitrate in the nucleus. homocitrate synthase (EC 2.3.3.14), encoded by YDL131W or YDL131W. KEGG R00271; MetaNetX MNXR106445.
- isocitrate + NADP(+) => 2-oxoglutarate + carbon dioxide + NADPH in the peroxisome. isocitrate dehydrogenase (NADP+), peroxisomal (EC 1.1.1.42), encoded by YDL066W or YDL066W. PMID 9175438. KEGG R00267; MetaNetX MNXR100781.
- 2-oxoglutarate + L-aspartate <=> L-glutamate + oxaloacetate in the peroxisome. aspartate transaminase (EC 2.6.1.1), encoded by YLR027C. PMID 9288922. KEGG R00355; MetaNetX MNXR96079.
- 3-(4-hydroxyphenyl)pyruvate + L-glutamate => 2-oxoglutarate + L-tyrosine in the peroxisome. tyrosine transaminase (EC 2.6.1.1), encoded by YLR027C. KEGG R00734; MetaNetX MNXR105000.
- 2-oxoglutarate + erythro-4-hydroxy-L-glutamic acid => 4-hydroxy-2-oxoglutarate + L-glutamate in the peroxisome. L-erythro-4-hydroxyglutamate:2-oxoglutarate aminotransferase (EC 2.6.1.1), encoded by YLR027C. MetaNetX MNXR97908.
- acetyl-CoA + H2O + oxaloacetate => citrate + coenzyme A + H+ in the peroxisome. citrate synthase, peroxisomal (EC 2.3.3.16), encoded by YNR001C. PMID 10587442. MetaNetX MNXR96920.

Genes: YCL009C, YMR108W, YER152C, YGL202W, YJL060W, YGL009C, YNL104C, YDR234W, YHR208W, YLR355C, YER069W, YOL140W, YER052C, YLR027C, YKL106W, YDR158W, YJL200C, YNR001C, YJR016C, YDL131W, YIL094C, YNL037C, YOR136W, YDL066W, YLR089C, YJL071W, YMR062C